A KEGG organism pathway
Organism: Brucella anthropi OAB (Prokaryotes > Bacteria > Alphaproteobacteria > Brucella)
Derived from the reference map by orthology, which does not show that the pathway is active here.

## Reaction sequence 1 (genes listed for only part of it)
1. Palmitoyl-CoA => trans-Hexadec-2-enoyl-CoA. Palmitoyl-CoA + FAD <=> trans-Hexadec-2-enoyl-CoA + FADH2 (R01279, EC 1.3.8.7). Catalysed by acyl-CoA dehydrogenase: DR92_1043, DR92_4238.
2. trans-Hexadec-2-enoyl-CoA <=> (S)-3-Hydroxyhexadecanoyl-CoA. (S)-3-Hydroxyhexadecanoyl-CoA <=> trans-Hexadec-2-enoyl-CoA + H2O (R04738, EC 4.2.1.17). Catalysed by enoyl-CoA hydratase: DR92_250; 3-hydroxyacyl-CoA dehydrogenase / enoyl-CoA hydratase / 3-hydroxybutyryl-CoA epimerase: DR92_4224.
3. (S)-3-Hydroxyhexadecanoyl-CoA <=> 3-Oxopalmitoyl-CoA. (S)-3-Hydroxyhexadecanoyl-CoA + NAD+ <=> 3-Oxopalmitoyl-CoA + NADH + H+ (R04737, EC 1.1.1.35). Catalysed by 3-hydroxyacyl-CoA dehydrogenase / enoyl-CoA hydratase / 3-hydroxybutyryl-CoA epimerase: DR92_4224; 3-hydroxyacyl-CoA dehydrogenase: DR92_4236.
4. 3-Oxopalmitoyl-CoA <=> Tetradecanoyl-CoA + Acetyl-CoA. Reaction R03991. No gene is listed for this step.
5. Tetradecanoyl-CoA => trans-Tetradec-2-enoyl-CoA. Tetradecanoyl-CoA + FAD <=> trans-Tetradec-2-enoyl-CoA + FADH2 (R03990, EC 1.3.8.7). Catalysed by acyl-CoA dehydrogenase: DR92_1043, DR92_4238.
6. trans-Tetradec-2-enoyl-CoA <=> (S)-3-Hydroxytetradecanoyl-CoA. (S)-3-Hydroxytetradecanoyl-CoA <=> trans-Tetradec-2-enoyl-CoA + H2O (R04740, EC 4.2.1.17). Catalysed by enoyl-CoA hydratase: DR92_250; 3-hydroxyacyl-CoA dehydrogenase / enoyl-CoA hydratase / 3-hydroxybutyryl-CoA epimerase: DR92_4224.
7. (S)-3-Hydroxytetradecanoyl-CoA <=> 3-Oxotetradecanoyl-CoA. (S)-3-Hydroxytetradecanoyl-CoA + NAD+ <=> 3-Oxotetradecanoyl-CoA + NADH (R04739, EC 1.1.1.35). Catalysed by 3-hydroxyacyl-CoA dehydrogenase / enoyl-CoA hydratase / 3-hydroxybutyryl-CoA epimerase: DR92_4224; 3-hydroxyacyl-CoA dehydrogenase: DR92_4236.
8. 3-Oxotetradecanoyl-CoA <=> Lauroyl-CoA + Acetyl-CoA. Reaction R03858. No gene is listed for this step.
9. Lauroyl-CoA => 2-trans-Dodecenoyl-CoA. Lauroyl-CoA + FAD <=> 2-trans-Dodecenoyl-CoA + FADH2 (R03857, EC 1.3.8.7). Catalysed by acyl-CoA dehydrogenase: DR92_1043, DR92_4238.
10. 2-trans-Dodecenoyl-CoA <=> (S)-3-Hydroxydodecanoyl-CoA. (S)-3-Hydroxydodecanoyl-CoA <=> 2-trans-Dodecenoyl-CoA + H2O (R04170, EC 4.2.1.17). Catalysed by enoyl-CoA hydratase: DR92_250; 3-hydroxyacyl-CoA dehydrogenase / enoyl-CoA hydratase / 3-hydroxybutyryl-CoA epimerase: DR92_4224.
11. (S)-3-Hydroxydodecanoyl-CoA <=> 3-Oxododecanoyl-CoA. (S)-3-Hydroxydodecanoyl-CoA + NAD+ <=> 3-Oxododecanoyl-CoA + NADH + H+ (R04741, EC 1.1.1.35). Catalysed by 3-hydroxyacyl-CoA dehydrogenase / enoyl-CoA hydratase / 3-hydroxybutyryl-CoA epimerase: DR92_4224; 3-hydroxyacyl-CoA dehydrogenase: DR92_4236.
12. 3-Oxododecanoyl-CoA <=> Decanoyl-CoA + Acetyl-CoA. Reaction R04742. No gene is listed for this step.
13. Decanoyl-CoA => trans-Dec-2-enoyl-CoA. Decanoyl-CoA + FAD <=> trans-Dec-2-enoyl-CoA + FADH2 (R04754, EC 1.3.8.7). Catalysed by acyl-CoA dehydrogenase: DR92_1043, DR92_4238.
14. trans-Dec-2-enoyl-CoA <=> (S)-Hydroxydecanoyl-CoA. (S)-Hydroxydecanoyl-CoA <=> trans-Dec-2-enoyl-CoA + H2O (R04744, EC 4.2.1.17). Catalysed by enoyl-CoA hydratase: DR92_250; 3-hydroxyacyl-CoA dehydrogenase / enoyl-CoA hydratase / 3-hydroxybutyryl-CoA epimerase: DR92_4224.
15. (S)-Hydroxydecanoyl-CoA <=> 3-Oxodecanoyl-CoA. (S)-Hydroxydecanoyl-CoA + NAD+ <=> 3-Oxodecanoyl-CoA + NADH + H+ (R04743, EC 1.1.1.35). Catalysed by 3-hydroxyacyl-CoA dehydrogenase: DR92_4236.
16. 3-Oxodecanoyl-CoA <=> Octanoyl-CoA + Acetyl-CoA. Reaction R03778. No gene is listed for this step.
17. Octanoyl-CoA => trans-Oct-2-enoyl-CoA. Octanoyl-CoA + FAD <=> trans-Oct-2-enoyl-CoA + FADH2 (R03777, EC 1.3.8.7). Catalysed by acyl-CoA dehydrogenase: DR92_1043, DR92_4238.
18. trans-Oct-2-enoyl-CoA <=> (S)-3-Hydroxyoctanoyl-CoA. (S)-3-Hydroxyoctanoyl-CoA <=> trans-Oct-2-enoyl-CoA + H2O (R04746, EC 4.2.1.17). Catalysed by enoyl-CoA hydratase: DR92_250; 3-hydroxyacyl-CoA dehydrogenase / enoyl-CoA hydratase / 3-hydroxybutyryl-CoA epimerase: DR92_4224.
19. (S)-3-Hydroxyoctanoyl-CoA <=> 3-Oxooctanoyl-CoA. (S)-3-Hydroxyoctanoyl-CoA + NAD+ <=> 3-Oxooctanoyl-CoA + NADH + H+ (R04745, EC 1.1.1.35). Catalysed by 3-hydroxyacyl-CoA dehydrogenase / enoyl-CoA hydratase / 3-hydroxybutyryl-CoA epimerase: DR92_4224; 3-hydroxyacyl-CoA dehydrogenase: DR92_4236.
20. 3-Oxooctanoyl-CoA <=> Hexanoyl-CoA + Acetyl-CoA. Reaction R04747. No gene is listed for this step.
21. Hexanoyl-CoA => trans-Hex-2-enoyl-CoA. Hexanoyl-CoA + FAD <=> trans-Hex-2-enoyl-CoA + FADH2 (R04751, EC 1.3.8.1, 1.3.8.7). Catalysed by butyryl-CoA dehydrogenase: DR92_3397; acyl-CoA dehydrogenase: DR92_1043, DR92_4238.
22. trans-Hex-2-enoyl-CoA <=> (S)-Hydroxyhexanoyl-CoA. (S)-Hydroxyhexanoyl-CoA <=> trans-Hex-2-enoyl-CoA + H2O (R04749, EC 4.2.1.17). Catalysed by enoyl-CoA hydratase: DR92_250; 3-hydroxyacyl-CoA dehydrogenase / enoyl-CoA hydratase / 3-hydroxybutyryl-CoA epimerase: DR92_4224.
23. (S)-Hydroxyhexanoyl-CoA <=> 3-Oxohexanoyl-CoA. (S)-Hydroxyhexanoyl-CoA + NAD+ <=> 3-Oxohexanoyl-CoA + NADH + H+ (R04748, EC 1.1.1.35). Catalysed by 3-hydroxyacyl-CoA dehydrogenase / enoyl-CoA hydratase / 3-hydroxybutyryl-CoA epimerase: DR92_4224; 3-hydroxyacyl-CoA dehydrogenase: DR92_4236.
24. 3-Oxohexanoyl-CoA <=> Butanoyl-CoA + Acetyl-CoA. Acetyl-CoA + Butanoyl-CoA <=> CoA + 3-Oxohexanoyl-CoA (R01177, EC 2.3.1.9). Catalysed by acetyl-CoA C-acetyltransferase: DR92_3396, DR92_4223, phbA (DR92_681).
25. Butanoyl-CoA => Crotonoyl-CoA. Butanoyl-CoA + FAD <=> FADH2 + Crotonoyl-CoA (R01175, EC 1.3.8.1, 1.3.8.7). Catalysed by butyryl-CoA dehydrogenase: DR92_3397; acyl-CoA dehydrogenase: DR92_1043, DR92_4238.
26. Crotonoyl-CoA <=> (S)-3-Hydroxybutanoyl-CoA. (S)-3-Hydroxybutanoyl-CoA <=> Crotonoyl-CoA + H2O (R03026, EC 4.2.1.17). Catalysed by enoyl-CoA hydratase: DR92_250; 3-hydroxyacyl-CoA dehydrogenase / enoyl-CoA hydratase / 3-hydroxybutyryl-CoA epimerase: DR92_4224.
27. (S)-3-Hydroxybutanoyl-CoA <=> Acetoacetyl-CoA. (S)-3-Hydroxybutanoyl-CoA + NAD+ <=> Acetoacetyl-CoA + NADH + H+ (R01975, EC 1.1.1.35). Catalysed by 3-hydroxyacyl-CoA dehydrogenase / enoyl-CoA hydratase / 3-hydroxybutyryl-CoA epimerase: DR92_4224; 3-hydroxyacyl-CoA dehydrogenase: DR92_4236.
28. Acetoacetyl-CoA <=> Acetyl-CoA. 2 Acetyl-CoA <=> CoA + Acetoacetyl-CoA (R00238, EC 2.3.1.9). Catalysed by acetyl-CoA C-acetyltransferase: DR92_3396, DR92_4223, phbA.

## Further reactions
* Hexadecanoic acid <=> Palmitoyl-CoA. ATP + Hexadecanoic acid + CoA <=> AMP + Palmitoyl-CoA + Diphosphate (R01280, EC 6.2.1.3). Catalysed by long-chain-fatty-acid---CoA ligase: DR92_2567.
* (S)-3-Hydroxybutanoyl-CoA <=> (R)-3-Hydroxybutanoyl-CoA (R03276, EC 5.1.2.3). Catalysed by 3-hydroxyacyl-CoA dehydrogenase / enoyl-CoA hydratase / 3-hydroxybutyryl-CoA epimerase: DR92_4224.
* Glutaryl-CoA => Crotonoyl-CoA. Glutaryl-CoA + FAD <=> FADH2 + Crotonoyl-CoA + CO2 (R02487, EC 1.3.8.6). Catalysed by glutaryl-CoA dehydrogenase: DR92_1673.
* Primary alcohol <=> Aldehyde. Primary alcohol + NAD+ <=> Aldehyde + NADH + H+ (R00623, EC 1.1.1.1). Catalysed by alcohol dehydrogenase: DR92_1834; S-(hydroxymethyl)glutathione dehydrogenase / alcohol dehydrogenase: DR92_103; alcohol dehydrogenase, propanol-preferring: DR92_36.
* Aldehyde <=> Fatty acid. Aldehyde + NAD+ + H2O <=> Fatty acid + NADH + H+ (R00631, EC 1.2.1.3). Catalysed by aldehyde dehydrogenase (NAD+): aldA (DR92_2710), DR92_3672, DR92_848.
* Oxidized rubredoxin => Reduced rubredoxin. 2 Reduced rubredoxin + NAD+ + H+ <=> 2 Oxidized rubredoxin + NADH (R02000, EC 1.18.1.3). Catalysed by 3-phenylpropionate/trans-cinnamate dioxygenase ferredoxin reductase component: thcD (DR92_4393).

This pathway is Fatty acid degradation - Brucella anthropi OAB.
KEGG pathway oah00071
Class: Metabolism > Lipid metabolism

## Modules complete in this genome
* beta-Oxidation, acyl-CoA synthesis (M00086)
